Organism: Lolium perenne
Source: MapMan bin assignment (PLAZA 5.0)

Genes assigned to this bin (1):
- V3.Lp_chr6_0G2260

MapMan bin: Protein biosynthesis > organelle machinery > mitochondrial ribosome > small ribosomal subunit proteome > component mtRPS11
Identifier: 17.7.1.2.9
Parent bin: Protein biosynthesis > organelle machinery > mitochondrial ribosome > small ribosomal subunit proteome
